Glycine biosynthesis in Maritimibacter harenae

Class: Amino-acid biosynthesis. Proteins placed by automatic annotation (unreviewed entries).

Sub-pathway: glycine from L-serine
Step 1 of 1: glycine hydroxymethyltransferase (EC 2.1.2.1). Genes: glyA (GQE99_06260, A0A845M0H2)
  (6R)-5,10-methylene-5,6,7,8-tetrahydrofolate + glycine + H2O = (6S)-5,6,7,8-tetrahydrofolate + L-serine [RHEA:15481]
